Organism: Ficedula albicollis. Proteins placed by automatic annotation (unreviewed entries).

Member: D-ribitol-5-phosphate cytidylyltransferase (EC 2.7.7.40). Genes: CRPPA (A0A803W5Z3)
  D-ribitol 5-phosphate + CTP + H(+) = CDP-L-ribitol + diphosphate [RHEA:12456]
  D-ribose 5-phosphate + CTP + H(+) = CDP-D-ribose + diphosphate [RHEA:53872]
  D-ribulose 5-phosphate + CTP + H(+) = CDP-D-ribulose + diphosphate [RHEA:53612]
Member: alpha-1,6-mannosyl-glycoprotein 2-beta-N-acetylglucosaminyltransferase (EC 2.4.1.143). Genes: MGAT2 (U3JGB1)
  an N(4)-{beta-D-GlcNAc-(1->2)-alpha-D-Man-(1->3)-[alpha-D-Man-(1->6)]-beta-D-Man-(1->4)-beta-D-GlcNAc-(1->4)-beta-D-GlcNAc}-L-asparaginyl-[protein] + UDP-N-acetyl-alpha-D-glucosamine = N(4)-{beta-D-GlcNAc-(1->2)-alpha-D-Man-(1->3)-[beta-D-GlcNAc-(1->2)-alpha-D-Man-(1->6)]-beta-D-Man-(1->4)-beta-D-GlcNAc-(1->4)-beta-D-GlcNAc}-L-asparaginyl-[protein] + UDP + H(+) [RHEA:12941]
Member: glycoprotein 6-alpha-L-fucosyltransferase (EC 2.4.1.68). Genes: FUT8 (U3JV94)
  N(4)-{beta-D-GlcNAc-(1->2)-alpha-D-Man-(1->3)-[beta-D-GlcNAc-(1->2)-alpha-D-Man-(1->6)]-beta-D-Man-(1->4)-beta-D-GlcNAc-(1->4)-beta-D-GlcNAc}-L-asparaginyl-[protein] + GDP-beta-L-fucose = an N(4)-{beta-D-GlcNAc-(1->2)-alpha-D-Man-(1->3)-[beta-D-GlcNAc-(1->2)-alpha-D-Man-(1->6)]-beta-D-Man-(1->4)-beta-D-GlcNAc-(1->4)-[alpha-L-Fuc-(1->6)]-beta-D-GlcNAc}-L-asparaginyl-[protein] + GDP + H(+) [RHEA:12985]
Member: UDP-N-acetylglucosamine--dolichyl-phosphate N-acetylglucosaminephosphotransferase (EC 2.7.8.15). Genes: DPAGT1 (U3K5C0)
  a di-trans,poly-cis-dolichyl phosphate + UDP-N-acetyl-alpha-D-glucosamine = an N-acetyl-alpha-D-glucosaminyl-diphospho-di-trans,poly-cis-dolichol + UMP [RHEA:13289]
Member: dolichyldiphosphatase (EC 3.6.1.43). Genes: DOLPP1 (U3JFD6)
  a di-trans,poly-cis-dolichyl diphosphate + H2O = a di-trans,poly-cis-dolichyl phosphate + phosphate + H(+) [RHEA:14385]
Member: xylosylprotein 4-beta-galactosyltransferase (EC 2.4.1.133). Genes: B4GALT7 (U3K291)
  3-O-(beta-D-xylosyl)-L-seryl-[protein] + UDP-alpha-D-galactose = 3-O-(beta-D-galactosyl-(1->4)-beta-D-xylosyl)-L-seryl-[protein] + UDP + H(+) [RHEA:15297]
Member: N-acetylgalactosaminide beta-1,3-galactosyltransferase (EC 2.4.1.122). Genes: C1GALT1 (A0A803VL27)
  an N-acetyl-alpha-D-galactosaminyl derivative + UDP-alpha-D-galactose = a beta-D-galactosyl-(1->3)-N-acetyl-alpha-D-galactosaminyl derivative + UDP + H(+) [RHEA:15621]
Member: alpha-1,6-mannosyl-glycoprotein 6-beta-N-acetylglucosaminyltransferase (EC 2.4.1.155). Genes: MGAT5B (U3JDN4), MGAT5 (U3KH16)
  N(4)-{beta-D-GlcNAc-(1->2)-[beta-D-GlcNAc-(1->4)]-alpha-D-Man-(1->3)-[beta-D-GlcNAc-(1->2)-alpha-D-Man-(1->6)]-beta-D-Man-(1->4)-beta-D-GlcNAc-(1->4)-beta-D-GlcNAc}-L-asparaginyl-[protein] + UDP-N-acetyl-alpha-D-glucosamine = N(4)-{beta-D-GlcNAc-(1->2)-[beta-D-GlcNAc-(1->4)]-alpha-D-Man-(1->3)-[beta-D-GlcNAc-(1->2)-[beta-D-GlcNAc-(1->6)]-alpha-D-Man-(1->6)]-beta-D-Man-(1->4)-beta-D-GlcNAc-(1->4)-beta-D-GlcNAc}-L-asparaginyl-[protein] + UDP + H(+) [RHEA:16921]
Member: gamma-glutamylamine cyclotransferase (EC 4.3.2.8). Genes: TMTC4 (U3JP15)
  epsilon-(gamma-L-glutamyl)-L-lysine = 5-oxo-L-proline + L-lysine [RHEA:16961]
Member: dolichyl-phosphate-mannose--protein mannosyltransferase (EC 2.4.1.109). Genes: POMT2 (U3KE55)
  a di-trans,poly-cis-dolichyl beta-D-mannosyl phosphate + L-seryl-[protein] = 3-O-(alpha-D-mannosyl)-L-seryl-[protein] + a di-trans,poly-cis-dolichyl phosphate + H(+) [RHEA:17377]
  a di-trans,poly-cis-dolichyl beta-D-mannosyl phosphate + L-threonyl-[protein] = 3-O-(alpha-D-mannosyl)-L-threonyl-[protein] + a di-trans,poly-cis-dolichyl phosphate + H(+) [RHEA:53396]
Member: N-acetyllactosamine synthase (EC 2.4.1.90). Genes: B4GALT2 (U3JRX3), B4GALT4 (U3JU76), B4GALT1 (A0A803VLW5)
  N-acetyl-D-glucosamine + UDP-alpha-D-galactose = beta-D-galactosyl-(1->4)-N-acetyl-D-glucosamine + UDP + H(+) [RHEA:17745]
Member: dolichyl-phosphate beta-D-mannosyltransferase (EC 2.4.1.83). Genes: DPM1 (U3KF01)
  a di-trans,poly-cis-dolichyl phosphate + GDP-alpha-D-mannose = a di-trans,poly-cis-dolichyl beta-D-mannosyl phosphate + GDP [RHEA:21184]
Member: dolichyl-diphosphooligosaccharide--protein glycotransferase (EC 2.4.99.18). Genes: STT3A (U3JRA4), STT3B (U3K3D5)
  a di-trans,poly-cis-dolichyl diphosphooligosaccharide + L-asparaginyl-[protein] = N(4)-(oligosaccharide-(1->4)-N-acetyl-beta-D-glucosaminyl-(1->4)-N-acetyl-beta-D-glucosaminyl)-L-asparaginyl-[protein] + a di-trans,poly-cis-dolichyl diphosphate + H(+) [RHEA:22980]
Member: galactosylgalactosylxylosylprotein 3-beta-glucuronosyltransferase (EC 2.4.1.135). Genes: B3GAT1 (U3JT62), LOC101809294 (U3JU73), B3GAT2 (A0A803VMR2)
  3-O-(beta-D-galactosyl-(1->3)-beta-D-galactosyl-(1->4)-beta-D-xylosyl)-L-seryl-[protein] + UDP-alpha-D-glucuronate = 3-O-(beta-D-GlcA-(1->3)-beta-D-Gal-(1->3)-beta-D-Gal-(1->4)-beta-D-Xyl)-L-seryl-[protein] + UDP + H(+) [RHEA:24168]
Member: GDP-Man:Man1GlcNAc2-PP-dolichol alpha-1,3-mannosyltransferase (EC 2.4.1.132); GDP-Man:Man2GlcNAc2-PP-dolichol alpha-1,6-mannosyltransferase (EC 2.4.1.257). Genes: ALG2 (A0A803V9T9)
  a beta-D-Man-(1->4)-beta-D-GlcNAc-(1->4)-alpha-D-GlcNAc-diphospho-di-trans,poly-cis-dolichol + GDP-alpha-D-mannose = an alpha-D-Man-(1->3)-beta-D-Man-(1->4)-beta-D-GlcNAc-(1->4)-alpha-D-GlcNAc-diphospho-di-trans,poly-cis-dolichol + GDP + H(+) [RHEA:29515]
  an alpha-D-Man-(1->3)-beta-D-Man-(1->4)-beta-D-GlcNAc-(1->4)-alpha-D-GlcNAc-diphospho-di-trans,poly-cis-dolichol + GDP-alpha-D-mannose = an alpha-D-Man-(1->3)-[alpha-D-Man-(1->6)]-beta-D-Man-(1->4)-beta-D-GlcNAc-(1->4)-alpha-D-GlcNAc-diphospho-di-trans,poly-cis-dolichol + GDP + H(+) [RHEA:29519]
Member: GDP-Man:Man3GlcNAc2-PP-dolichol alpha-1,2-mannosyltransferase (EC 2.4.1.131). Genes: ALG11 (U3K1K1)
  an alpha-D-Man-(1->3)-[alpha-D-Man-(1->6)]-beta-D-Man-(1->4)-beta-D-GlcNAc-(1->4)-alpha-D-GlcNAc-diphospho-di-trans,poly-cis-dolichol + 2 GDP-alpha-D-mannose = an alpha-D-Man-(1->2)-alpha-D-Man-(1->2)-alpha-D-Man-(1->3)-[alpha-D-Man-(1->6)]-beta-D-Man-(1->4)-beta-D-GlcNAc-(1->4)-alpha-D-GlcNAc-diphospho-di-trans,poly-cis-dolichol + 2 GDP + 2 H(+) [RHEA:29523]
Member: dolichyl-P-Man:Man5GlcNAc2-PP-dolichol alpha-1,3-mannosyltransferase (EC 2.4.1.258). Genes: ALG3 (U3K006)
  an alpha-D-Man-(1->2)-alpha-D-Man-(1->2)-alpha-D-Man-(1->3)-[alpha-D-Man-(1->6)]-beta-D-Man-(1->4)-beta-D-GlcNAc-(1->4)-alpha-D-GlcNAc-diphospho-di-trans,poly-cis-dolichol + a di-trans,poly-cis-dolichyl beta-D-mannosyl phosphate = an alpha-D-Man-(1->2)-alpha-D-Man-(1->2)-alpha-D-Man-(1->3)-[alpha-D-Man-(1->3)-alpha-D-Man-(1->6)]-beta-D-Man-(1->4)-beta-D-GlcNAc-(1->4)-alpha-D-GlcNAc-diphospho-di-trans,poly-cis-dolichol + a di-trans,poly-cis-dolichyl phosphate + H(+) [RHEA:29527]
Member: dolichyl-P-Man:Man7GlcNAc2-PP-dolichol alpha-1,6-mannosyltransferase (EC 2.4.1.260). Genes: ALG12 (U3K4T2)
  an alpha-D-Man-(1->2)-alpha-D-Man-(1->2)-alpha-D-Man-(1->3)-[alpha-D-Man-(1->2)-alpha-D-Man-(1->3)-alpha-D-Man-(1->6)]-beta-D-Man-(1->4)-beta-D-GlcNAc-(1->4)-alpha-D-GlcNAc-diphospho-di-trans,poly-cis-dolichol + a di-trans,poly-cis-dolichyl beta-D-mannosyl phosphate = an alpha-D-Man-(1->2)-alpha-D-Man-(1->2)-alpha-D-Man-(1->3)-[alpha-D-Man-(1->2)-alpha-D-Man-(1->3)-[alpha-D-Man-(1->6)]-alpha-D-Man-(1->6)]-beta-D-Man-(1->4)-beta-D-GlcNAc-(1->4)-alpha-D-GlcNAc-diphospho-di-trans,poly-cis-dolichol + a di-trans,poly-cis-dolichyl phosphate + H(+) [RHEA:29535]
Member: dolichyl-P-Glc:Man9GlcNAc2-PP-dolichol alpha-1,3-glucosyltransferase (EC 2.4.1.267). Genes: ALG6 (U3KDK6)
  an alpha-D-Man-(1->2)-alpha-D-Man-(1->2)-alpha-D-Man-(1->3)-[alpha-D-Man-(1->2)-alpha-D-Man-(1->3)-[alpha-D-Man-(1->2)-alpha-D-Man-(1->6)]-alpha-D-Man-(1->6)]-beta-D-Man-(1->4)-beta-D-GlcNAc-(1->4)-alpha-D-GlcNAc-diphospho-di-trans,poly-cis-dolichol + a di-trans,poly-cis-dolichyl beta-D-glucosyl phosphate = an alpha-D-Glc-(1->3)-alpha-D-Man-(1->2)-alpha-D-Man-(1->2)-alpha-D-Man-(1->3)-[alpha-D-Man-(1->2)-alpha-D-Man-(1->3)-[alpha-D-Man-(1->2)-alpha-D-Man-(1->6)]-alpha-D-Man-(1->6)]-beta-D-Man-(1->4)-beta-D-GlcNAc-(1->4)-alpha-D-GlcNAc-diphospho-di-trans,poly-cis-dolichol + a di-trans,poly-cis-dolichyl phosphate + H(+) [RHEA:30635]
Member: glucosylceramide beta-1,4-galactosyltransferase (EC 2.4.1.274). Genes: B4GALT6 (U3JTU7), B4GALT5 (U3KER2)
  a beta-D-glucosyl-(1<->1')-N-acylsphing-4-enine + UDP-alpha-D-galactose = a beta-D-Gal-(1->4)-beta-D-Glc-(1<->1)-Cer(d18:1(4E)) + UDP + H(+) [RHEA:31495]
Member: protein O-mannose beta-1,4-N-acetylglucosaminyltransferase (EC 2.4.1.312). Genes: POMGNT2 (U3KIZ5)
  3-O-(alpha-D-mannosyl)-L-threonyl-[protein] + UDP-N-acetyl-alpha-D-glucosamine = 3-O-(N-acetyl-beta-D-glucosaminyl-(1->4)-alpha-D-mannosyl)-L-threonyl-[protein] + UDP + H(+) [RHEA:37663]
Member. Genes: ENSFALG00000014360.2 (U3KIX1)
  3-O-[beta-D-Xyl-(1->4)-Rib-ol-P-Rib-ol-P-3-beta-D-GalNAc-(1->3)-beta-D-GlcNAc-(1->4)-(O-6-P-alpha-D-Man)]-Thr-[protein] + UDP-alpha-D-glucuronate = 3-O-[beta-D-GlcA-(1->3)-beta-D-Xyl-(1->4)-Rib-ol-P-Rib-ol-P-3-beta-D-GalNAc-(1->3)-beta-D-GlcNAc-(1->4)-(O-6-P-alpha-D-Man)]-Thr-[protein] + UDP + H(+) [RHEA:46860]
Member: polypeptide N-acetylgalactosaminyltransferase (EC 2.4.1.41). Genes: GALNT2 (U3JL71), GALNT6 (U3JQ40), GALNT11 (U3JWH8), GALNT10 (U3K0V9), GALNT3 (U3K142), GALNT14 (U3KA12), GALNTL6 (U3KA90), GALNT7 (U3KAB7), GALNT16 (A0A803VFW4)
  L-threonyl-[protein] + UDP-N-acetyl-alpha-D-galactosamine = a 3-O-[N-acetyl-alpha-D-galactosaminyl]-L-threonyl-[protein] + UDP + H(+) [RHEA:52424]
  L-seryl-[protein] + UDP-N-acetyl-alpha-D-galactosamine = a 3-O-[N-acetyl-alpha-D-galactosaminyl]-L-seryl-[protein] + UDP + H(+) [RHEA:23956]
Member: ditrans,polycis-polyprenyl diphosphate synthase [(2E,6E)-farnesyl diphosphate specific] (EC 2.5.1.87). Genes: NUS1 (A0A803VQE2)
  n isopentenyl diphosphate + (2E,6E)-farnesyl diphosphate = a di-trans,poly-cis-polyprenyl diphosphate + n diphosphate [RHEA:53008]
Member: dolichyl-phosphate-mannose--protein mannosyltransferase (EC 2.4.1.109). Genes: POMT1 (U3JFG5)
  a di-trans,poly-cis-dolichyl beta-D-mannosyl phosphate + L-threonyl-[protein] = 3-O-(alpha-D-mannosyl)-L-threonyl-[protein] + a di-trans,poly-cis-dolichyl phosphate + H(+) [RHEA:53396]
  a di-trans,poly-cis-dolichyl beta-D-mannosyl phosphate + L-seryl-[protein] = 3-O-(alpha-D-mannosyl)-L-seryl-[protein] + a di-trans,poly-cis-dolichyl phosphate + H(+) [RHEA:17377]
Member: D-ribitol-5-phosphate cytidylyltransferase (EC 2.7.7.40). Genes: CRPPA (U3K5U5)
  D-ribulose 5-phosphate + CTP + H(+) = CDP-D-ribulose + diphosphate [RHEA:53612]
  D-ribose 5-phosphate + CTP + H(+) = CDP-D-ribose + diphosphate [RHEA:53872]
  D-ribitol 5-phosphate + CTP + H(+) = CDP-L-ribitol + diphosphate [RHEA:12456]
Member. Genes: POMGNT1 (U3K4F9)
  3-O-(alpha-D-mannosyl)-L-threonyl-[protein] + UDP-N-acetyl-alpha-D-glucosamine = 3-O-(N-acetyl-beta-D-glucosaminyl-(1->2)-alpha-D-mannosyl)-L-threonyl-[protein] + UDP + H(+) [RHEA:54128]
Member. Genes: FUT7 (U3KJK3)
  an N-acetyl-alpha-neuraminyl-(2->3)-beta-D-galactosyl-(1->4)-N-acetyl-beta-D-glucosaminyl derivative + GDP-beta-L-fucose = an alpha-Neu5Ac-(2->3)-beta-D-Gal-(1->4)-[alpha-L-Fuc-(1->3)]-beta-D-GlcNAc derivative + GDP + H(+) [RHEA:56076]
Member: 4-galactosyl-N-acetylglucosaminide 3-alpha-L-fucosyltransferase (EC 2.4.1.152). Genes: FUT9 (A0A803VAT9)
  an N-acetyl-alpha-neuraminyl-(2->3)-beta-D-galactosyl-(1->4)-N-acetyl-beta-D-glucosaminyl derivative + GDP-beta-L-fucose = an alpha-Neu5Ac-(2->3)-beta-D-Gal-(1->4)-[alpha-L-Fuc-(1->3)]-beta-D-GlcNAc derivative + GDP + H(+) [RHEA:56076]
  a beta-D-galactosyl-(1->4)-N-acetyl-beta-D-glucosaminyl derivative + GDP-beta-L-fucose = a beta-D-galactosyl-(1->4)-[alpha-L-fucosyl-(1->3)]-N-acetyl-beta-D-glucosaminyl derivative + GDP + H(+) [RHEA:14257]
  a neolactoside nLc4Cer + GDP-beta-L-fucose = a neolactoside III(3)-alpha-Fuc-nLc4Cer + GDP + H(+) [RHEA:48376]
  an alpha-Neu5Ac-(2->3)-beta-D-Gal-(1->4)-beta-D-GlcNAc-(1->3)-beta-D-Gal-(1->4)-beta-D-GlcNAc derivative + GDP-beta-L-fucose = an alpha-Neu5Ac-(2->3)-beta-D-Gal-(1->4)-beta-D-GlcNAc-(1->3)-beta-D-Gal-(1->4)-[alpha-L-Fuc-(1->3)]-beta-D-GlcNAc derivative + GDP + H(+) [RHEA:68044]
  alpha-D-galactosyl-(1->3)-beta-D-galactosyl-(1->4)-N-acetyl-beta-D-glucosaminyl-(1->3)-beta-D-galactosyl-(1->4)-beta-D-glucosyl-(1<->1')-ceramide + GDP-beta-L-fucose = a neolactoside IV(3)-alpha-Gal,III(3)-alpha-Fuc-nLc4Cer + GDP + H(+) [RHEA:48380]
  an alpha-L-Fuc-(1->2)-beta-D-Gal-(1->4)-beta-D-GlcNAc derivative + GDP-beta-L-fucose = an alpha-L-Fuc-(1->2)-beta-D-Gal-(1->4)-[alpha-L-Fuc-(1->3)]-beta-D-GlcNAc derivative + GDP + H(+) [RHEA:77191]
  alpha-N-glycoloylneuraminosyl-(2->3)-beta-D-galactosyl-(1->4)-N-acetyl-beta-D-glucosaminyl-(1->3)-beta-D-galactosyl-(1->4)-N-acetyl-beta-D-glucosaminyl-(1->3)-beta-D-galactosyl-(1->4)-beta-D-glucosyl-(1<->1')-ceramide + GDP-beta-L-fucose = alpha-N-glycoloylneuraminosyl-(2->3)-beta-D-galactosyl-(1->4)-N-acetyl-beta-D-glucosaminyl-(1->3)-beta-D-galactosyl-(1->4)-[alpha-L-fucosyl-(1->3)]-N-acetyl-beta-D-glucosaminyl-(1->3)-beta-D-galactosyl-(1->4)-beta-D-glucosyl-(1<->1')-ceramide + GDP + H(+) [RHEA:48388]
  beta-D-Gal-(1->4)-beta-D-GlcNAc-(1->3)-beta-D-Gal-(1->4)-D-Glc + GDP-beta-L-fucose = beta-D-Gal-(1->4)-[alpha-L-Fuc-(1->3)]-beta-D-GlcNAc-(1->3)-beta-D-Gal-(1->4)-D-Glc + GDP + H(+) [RHEA:77187]
Member: 4-galactosyl-N-acetylglucosaminide 3-alpha-L-fucosyltransferase (EC 2.4.1.152). Genes: FUT9 (A0A803V3L5)
  an N-acetyl-alpha-neuraminyl-(2->3)-beta-D-galactosyl-(1->4)-N-acetyl-beta-D-glucosaminyl derivative + GDP-beta-L-fucose = an alpha-Neu5Ac-(2->3)-beta-D-Gal-(1->4)-[alpha-L-Fuc-(1->3)]-beta-D-GlcNAc derivative + GDP + H(+) [RHEA:56076]
  a beta-D-galactosyl-(1->4)-N-acetyl-beta-D-glucosaminyl derivative + GDP-beta-L-fucose = a beta-D-galactosyl-(1->4)-[alpha-L-fucosyl-(1->3)]-N-acetyl-beta-D-glucosaminyl derivative + GDP + H(+) [RHEA:14257]
  a neolactoside nLc4Cer + GDP-beta-L-fucose = a neolactoside III(3)-alpha-Fuc-nLc4Cer + GDP + H(+) [RHEA:48376]
  an alpha-Neu5Ac-(2->3)-beta-D-Gal-(1->4)-beta-D-GlcNAc-(1->3)-beta-D-Gal-(1->4)-beta-D-GlcNAc derivative + GDP-beta-L-fucose = an alpha-Neu5Ac-(2->3)-beta-D-Gal-(1->4)-beta-D-GlcNAc-(1->3)-beta-D-Gal-(1->4)-[alpha-L-Fuc-(1->3)]-beta-D-GlcNAc derivative + GDP + H(+) [RHEA:68044]
  alpha-N-glycoloylneuraminosyl-(2->3)-beta-D-galactosyl-(1->4)-N-acetyl-beta-D-glucosaminyl-(1->3)-beta-D-galactosyl-(1->4)-N-acetyl-beta-D-glucosaminyl-(1->3)-beta-D-galactosyl-(1->4)-beta-D-glucosyl-(1<->1')-ceramide + GDP-beta-L-fucose = alpha-N-glycoloylneuraminosyl-(2->3)-beta-D-galactosyl-(1->4)-N-acetyl-beta-D-glucosaminyl-(1->3)-beta-D-galactosyl-(1->4)-[alpha-L-fucosyl-(1->3)]-N-acetyl-beta-D-glucosaminyl-(1->3)-beta-D-galactosyl-(1->4)-beta-D-glucosyl-(1<->1')-ceramide + GDP + H(+) [RHEA:48388]
  alpha-D-galactosyl-(1->3)-beta-D-galactosyl-(1->4)-N-acetyl-beta-D-glucosaminyl-(1->3)-beta-D-galactosyl-(1->4)-beta-D-glucosyl-(1<->1')-ceramide + GDP-beta-L-fucose = a neolactoside IV(3)-alpha-Gal,III(3)-alpha-Fuc-nLc4Cer + GDP + H(+) [RHEA:48380]
  an alpha-L-Fuc-(1->2)-beta-D-Gal-(1->4)-beta-D-GlcNAc derivative + GDP-beta-L-fucose = an alpha-L-Fuc-(1->2)-beta-D-Gal-(1->4)-[alpha-L-Fuc-(1->3)]-beta-D-GlcNAc derivative + GDP + H(+) [RHEA:77191]
  beta-D-Gal-(1->4)-beta-D-GlcNAc-(1->3)-beta-D-Gal-(1->4)-D-Glc + GDP-beta-L-fucose = beta-D-Gal-(1->4)-[alpha-L-Fuc-(1->3)]-beta-D-GlcNAc-(1->3)-beta-D-Gal-(1->4)-D-Glc + GDP + H(+) [RHEA:77187]
Member: 4-galactosyl-N-acetylglucosaminide 3-alpha-L-fucosyltransferase (EC 2.4.1.152). Genes: FUT9 (U3K4X5)
  an N-acetyl-alpha-neuraminyl-(2->3)-beta-D-galactosyl-(1->4)-N-acetyl-beta-D-glucosaminyl derivative + GDP-beta-L-fucose = an alpha-Neu5Ac-(2->3)-beta-D-Gal-(1->4)-[alpha-L-Fuc-(1->3)]-beta-D-GlcNAc derivative + GDP + H(+) [RHEA:56076]
  a beta-D-galactosyl-(1->4)-N-acetyl-beta-D-glucosaminyl derivative + GDP-beta-L-fucose = a beta-D-galactosyl-(1->4)-[alpha-L-fucosyl-(1->3)]-N-acetyl-beta-D-glucosaminyl derivative + GDP + H(+) [RHEA:14257]
  an alpha-Neu5Ac-(2->3)-beta-D-Gal-(1->4)-beta-D-GlcNAc-(1->3)-beta-D-Gal-(1->4)-beta-D-GlcNAc derivative + GDP-beta-L-fucose = an alpha-Neu5Ac-(2->3)-beta-D-Gal-(1->4)-beta-D-GlcNAc-(1->3)-beta-D-Gal-(1->4)-[alpha-L-Fuc-(1->3)]-beta-D-GlcNAc derivative + GDP + H(+) [RHEA:68044]
  a neolactoside nLc4Cer + GDP-beta-L-fucose = a neolactoside III(3)-alpha-Fuc-nLc4Cer + GDP + H(+) [RHEA:48376]
  beta-D-Gal-(1->4)-beta-D-GlcNAc-(1->3)-beta-D-Gal-(1->4)-D-Glc + GDP-beta-L-fucose = beta-D-Gal-(1->4)-[alpha-L-Fuc-(1->3)]-beta-D-GlcNAc-(1->3)-beta-D-Gal-(1->4)-D-Glc + GDP + H(+) [RHEA:77187]
  an alpha-L-Fuc-(1->2)-beta-D-Gal-(1->4)-beta-D-GlcNAc derivative + GDP-beta-L-fucose = an alpha-L-Fuc-(1->2)-beta-D-Gal-(1->4)-[alpha-L-Fuc-(1->3)]-beta-D-GlcNAc derivative + GDP + H(+) [RHEA:77191]
  alpha-N-glycoloylneuraminosyl-(2->3)-beta-D-galactosyl-(1->4)-N-acetyl-beta-D-glucosaminyl-(1->3)-beta-D-galactosyl-(1->4)-N-acetyl-beta-D-glucosaminyl-(1->3)-beta-D-galactosyl-(1->4)-beta-D-glucosyl-(1<->1')-ceramide + GDP-beta-L-fucose = alpha-N-glycoloylneuraminosyl-(2->3)-beta-D-galactosyl-(1->4)-N-acetyl-beta-D-glucosaminyl-(1->3)-beta-D-galactosyl-(1->4)-[alpha-L-fucosyl-(1->3)]-N-acetyl-beta-D-glucosaminyl-(1->3)-beta-D-galactosyl-(1->4)-beta-D-glucosyl-(1<->1')-ceramide + GDP + H(+) [RHEA:48388]
  alpha-D-galactosyl-(1->3)-beta-D-galactosyl-(1->4)-N-acetyl-beta-D-glucosaminyl-(1->3)-beta-D-galactosyl-(1->4)-beta-D-glucosyl-(1<->1')-ceramide + GDP-beta-L-fucose = a neolactoside IV(3)-alpha-Gal,III(3)-alpha-Fuc-nLc4Cer + GDP + H(+) [RHEA:48380]
Member: 4-galactosyl-N-acetylglucosaminide 3-alpha-L-fucosyltransferase (EC 2.4.1.152). Genes: FUT9 (A0A803W940)
  an N-acetyl-alpha-neuraminyl-(2->3)-beta-D-galactosyl-(1->4)-N-acetyl-beta-D-glucosaminyl derivative + GDP-beta-L-fucose = an alpha-Neu5Ac-(2->3)-beta-D-Gal-(1->4)-[alpha-L-Fuc-(1->3)]-beta-D-GlcNAc derivative + GDP + H(+) [RHEA:56076]
  a beta-D-galactosyl-(1->4)-N-acetyl-beta-D-glucosaminyl derivative + GDP-beta-L-fucose = a beta-D-galactosyl-(1->4)-[alpha-L-fucosyl-(1->3)]-N-acetyl-beta-D-glucosaminyl derivative + GDP + H(+) [RHEA:14257]
  an alpha-Neu5Ac-(2->3)-beta-D-Gal-(1->4)-beta-D-GlcNAc-(1->3)-beta-D-Gal-(1->4)-beta-D-GlcNAc derivative + GDP-beta-L-fucose = an alpha-Neu5Ac-(2->3)-beta-D-Gal-(1->4)-beta-D-GlcNAc-(1->3)-beta-D-Gal-(1->4)-[alpha-L-Fuc-(1->3)]-beta-D-GlcNAc derivative + GDP + H(+) [RHEA:68044]
  a neolactoside nLc4Cer + GDP-beta-L-fucose = a neolactoside III(3)-alpha-Fuc-nLc4Cer + GDP + H(+) [RHEA:48376]
  an alpha-L-Fuc-(1->2)-beta-D-Gal-(1->4)-beta-D-GlcNAc derivative + GDP-beta-L-fucose = an alpha-L-Fuc-(1->2)-beta-D-Gal-(1->4)-[alpha-L-Fuc-(1->3)]-beta-D-GlcNAc derivative + GDP + H(+) [RHEA:77191]
  alpha-N-glycoloylneuraminosyl-(2->3)-beta-D-galactosyl-(1->4)-N-acetyl-beta-D-glucosaminyl-(1->3)-beta-D-galactosyl-(1->4)-N-acetyl-beta-D-glucosaminyl-(1->3)-beta-D-galactosyl-(1->4)-beta-D-glucosyl-(1<->1')-ceramide + GDP-beta-L-fucose = alpha-N-glycoloylneuraminosyl-(2->3)-beta-D-galactosyl-(1->4)-N-acetyl-beta-D-glucosaminyl-(1->3)-beta-D-galactosyl-(1->4)-[alpha-L-fucosyl-(1->3)]-N-acetyl-beta-D-glucosaminyl-(1->3)-beta-D-galactosyl-(1->4)-beta-D-glucosyl-(1<->1')-ceramide + GDP + H(+) [RHEA:48388]
  beta-D-Gal-(1->4)-beta-D-GlcNAc-(1->3)-beta-D-Gal-(1->4)-D-Glc + GDP-beta-L-fucose = beta-D-Gal-(1->4)-[alpha-L-Fuc-(1->3)]-beta-D-GlcNAc-(1->3)-beta-D-Gal-(1->4)-D-Glc + GDP + H(+) [RHEA:77187]
  alpha-D-galactosyl-(1->3)-beta-D-galactosyl-(1->4)-N-acetyl-beta-D-glucosaminyl-(1->3)-beta-D-galactosyl-(1->4)-beta-D-glucosyl-(1<->1')-ceramide + GDP-beta-L-fucose = a neolactoside IV(3)-alpha-Gal,III(3)-alpha-Fuc-nLc4Cer + GDP + H(+) [RHEA:48380]
Member: 4-galactosyl-N-acetylglucosaminide 3-alpha-L-fucosyltransferase (EC 2.4.1.152). Genes: FUT4 (U3KIJ2)
  an N-acetyl-alpha-neuraminyl-(2->3)-beta-D-galactosyl-(1->4)-N-acetyl-beta-D-glucosaminyl derivative + GDP-beta-L-fucose = an alpha-Neu5Ac-(2->3)-beta-D-Gal-(1->4)-[alpha-L-Fuc-(1->3)]-beta-D-GlcNAc derivative + GDP + H(+) [RHEA:56076]
  a beta-D-galactosyl-(1->4)-N-acetyl-beta-D-glucosaminyl derivative + GDP-beta-L-fucose = a beta-D-galactosyl-(1->4)-[alpha-L-fucosyl-(1->3)]-N-acetyl-beta-D-glucosaminyl derivative + GDP + H(+) [RHEA:14257]
  an alpha-Neu5Ac-(2->3)-beta-D-Gal-(1->4)-beta-D-GlcNAc-(1->3)-beta-D-Gal-(1->4)-beta-D-GlcNAc derivative + GDP-beta-L-fucose = an alpha-Neu5Ac-(2->3)-beta-D-Gal-(1->4)-beta-D-GlcNAc-(1->3)-beta-D-Gal-(1->4)-[alpha-L-Fuc-(1->3)]-beta-D-GlcNAc derivative + GDP + H(+) [RHEA:68044]
  an alpha-Neu5Ac-(2->3)-beta-D-Gal-(1->4)-beta-D-GlcNAc6S derivative + GDP-beta-L-fucose = an alpha-Neu5Ac-(2->3)-beta-D-Gal-(1->4)-[alpha-L-Fuc-(1->3)]-beta-D-GlcNAc6S derivative + GDP + H(+) [RHEA:62004]
Member. Genes: UGGT1 (U3JLP1), UGGT2 (U3JPD2)
  N(4)-(alpha-D-Man-(1->2)-alpha-D-Man-(1->2)-alpha-D-Man-(1->3)-[alpha-D-Man-(1->2)-alpha-D-Man-(1->3)-[alpha-D-Man-(1->2)-alpha-D-Man-(1->6)]-alpha-D-Man-(1->6)]-beta-D-Man-(1->4)-beta-D-GlcNAc-(1->4)-beta-D-GlcNAc)-L-asparaginyl-[protein] (N-glucan mannose isomer 9A1,2,3B1,2,3) + UDP-alpha-D-glucose = N(4)-(alpha-D-Glc-(1->3)-alpha-D-Man-(1->2)-alpha-D-Man-(1->2)-alpha-D-Man-(1->3)-[alpha-D-Man-(1->2)-alpha-D-Man-(1->3)-[alpha-D-Man-(1->2)-alpha-D-Man-(1->6)]-alpha-D-Man-(1->6)]-beta-D-Man-(1->4)-beta-D-GlcNAc-(1->4)-beta-D-GlcNAc)-L-asparaginyl-[protein] + UDP + H(+) [RHEA:61304]
Member: peptide-O-fucosyltransferase (EC 2.4.1.221). Genes: FUT10 (U3JRC3), POFUT1 (U3JSB3)
  L-seryl-[protein] + GDP-beta-L-fucose = 3-O-(alpha-L-fucosyl)-L-seryl-[protein] + GDP + H(+) [RHEA:63644]
  L-threonyl-[protein] + GDP-beta-L-fucose = 3-O-(alpha-L-fucosyl)-L-threonyl-[protein] + GDP + H(+) [RHEA:70491]
Member: peptide-O-fucosyltransferase (EC 2.4.1.221). Genes: FUT11 (U3JX60), POFUT1 (A0A803VP42)
  L-threonyl-[protein] + GDP-beta-L-fucose = 3-O-(alpha-L-fucosyl)-L-threonyl-[protein] + GDP + H(+) [RHEA:70491]
  L-seryl-[protein] + GDP-beta-L-fucose = 3-O-(alpha-L-fucosyl)-L-seryl-[protein] + GDP + H(+) [RHEA:63644]
Member: polyprenal reductase (EC 1.3.1.94); 3-oxo-5alpha-steroid 4-dehydrogenase (NADP(+)) (EC 1.3.1.22). Genes: SRD5A3 (U3JLX8)
  a di-trans,poly-cis-dolichal + NADP(+) = a di-trans,poly-cis-polyprenal + NADPH + H(+) [RHEA:80727]
  a 3-oxo-5alpha-steroid + NADP(+) = a 3-oxo-Delta(4)-steroid + NADPH + H(+) [RHEA:54384]
  androst-4-ene-3,17-dione + NADPH + H(+) = 5alpha-androstan-3,17-dione + NADP(+) [RHEA:50816]
  17beta-hydroxy-5alpha-androstan-3-one + NADP(+) = testosterone + NADPH + H(+) [RHEA:50820]
Other members. Genes: ENSFALG00000000926.2 (U3JDV9), DPM2 (U3JF02), EXT1 (U3JI05), GALNT5 (U3JK68), DDOST (U3JLW6), GALNT1 (U3JPI1), GALNT12 (U3JRL4), RPN2 (U3JSM8), LOC101809643 (U3JU74), ALG9 (U3JUI5), ALG8 (U3JYW3), RPN1 (U3JZR5), TMTC1 (U3K325), GALNT15 (U3K3R1), TMTC2 (U3K7J0), TMTC3 (U3K7T4), GALNT18 (U3K814), TUSC3 (U3KA81), OGT (U3KB11), OSTC (U3KCL6), GALNT13 (U3KHQ4), GALNT4 (U3KK81), B4GALT4 (A0A803V1F0), B4GALT7 (A0A803V453), GALNT9 (A0A803VBR3), EXTL1 (A0A803VPD4), MAGT1 (A0A803VZ70), TMTC4 (A0A803W0T5), GALNT16 (A0A803W1P2), GALNT14 (A0A803W7N3)

Pathway: protein glycosylation (protein modification) in Ficedula albicollis.
